PpGpp biosynthesis in Arenimonas metalli CF5-1

Class: Purine metabolism. Proteins placed by automatic annotation (unreviewed entries).

Sub-pathway: ppGpp from GDP
Step 1 of 1: guanosine-3',5'-bis(diphosphate) 3'-diphosphatase (EC 3.1.7.2). Genes: N787_04280 (A0A091BC79)
  guanosine 3',5'-bis(diphosphate) + H2O = GDP + diphosphate + H(+) [RHEA:14253]
